EMBL GEMs Pseudomonas resinovorans NBRC 106553: Pyrimidine metabolism
Organism: Pseudomonas resinovorans NBRC 106553
3 reactions and 2 genes.
The model file names no subsystems; reactions are grouped by the subsystem or pathway that their identifiers have in BiGG, VMH, KEGG or MetaCyc, so a group may be only a fragment of its pathway.

reaction | equation | compartment | EC | gene rule | PMID
DCTP deaminase | CTP + H+ + H2O => Ammonium + UTP | cytosol | 3.5.4.13 | WP_016491514.1 | -
Nucleoside-triphosphatase (UTP) | H2O + UTP => H+ + Phosphate + UDP | cytosol | 3.6.1.5 | WP_016494805.1 | -
Pyruvate kinase(5) | H+ + IDP + Phosphoenolpyruvate => ITP + Pyruvate | cytosol | 2.7.1.40 | - | -

Genes: WP_016491514.1, WP_016494805.1